Organism: Nomascus leucogenys. Proteins placed by automatic annotation (unreviewed entries).

Member: NAD(P)H oxidase (H2O2-forming) (EC 1.6.3.1). Genes: DUOX2 (G1R1E3)
  NADPH + O2 + H(+) = H2O2 + NADP(+) [RHEA:11260]
  NADH + O2 + H(+) = H2O2 + NAD(+) [RHEA:11264]
Member: NAD(P)H oxidase (H2O2-forming) (EC 1.6.3.1). Genes: DUOX1 (A0A2I3I0L4)
  NADH + O2 + H(+) = H2O2 + NAD(+) [RHEA:11264]
  NADPH + O2 + H(+) = H2O2 + NADP(+) [RHEA:11260]
Member: iodide peroxidase (EC 1.11.1.8). Genes: TPO (A0A2I3H2S6)
  [thyroglobulin]-3-iodo-L-tyrosine + iodide + H2O2 + H(+) = [thyroglobulin]-3,5-diiodo-L-tyrosine + 2 H2O [RHEA:48960]
  2 [thyroglobulin]-3,5-diiodo-L-tyrosine + H2O2 = [thyroglobulin]-L-thyroxine + [thyroglobulin]-dehydroalanine + 2 H2O [RHEA:48964]
  [thyroglobulin]-L-tyrosine + iodide + H2O2 + H(+) = [thyroglobulin]-3-iodo-L-tyrosine + 2 H2O [RHEA:48956]
  2 iodide + H2O2 + 2 H(+) = diiodine + 2 H2O [RHEA:23336]
  [thyroglobulin]-3-iodo-L-tyrosine + [thyroglobulin]-3,5-diiodo-L-tyrosine + H2O2 = [thyroglobulin]-3,3',5-triiodo-L-thyronine + [thyroglobulin]-dehydroalanine + 2 H2O [RHEA:48968]
Member: iodide peroxidase (EC 1.11.1.8). Genes: TPO (A0A2I3GIU4)
  [thyroglobulin]-3-iodo-L-tyrosine + iodide + H2O2 + H(+) = [thyroglobulin]-3,5-diiodo-L-tyrosine + 2 H2O [RHEA:48960]
  2 [thyroglobulin]-3,5-diiodo-L-tyrosine + H2O2 = [thyroglobulin]-L-thyroxine + [thyroglobulin]-dehydroalanine + 2 H2O [RHEA:48964]
  [thyroglobulin]-3-iodo-L-tyrosine + [thyroglobulin]-3,5-diiodo-L-tyrosine + H2O2 = [thyroglobulin]-3,3',5-triiodo-L-thyronine + [thyroglobulin]-dehydroalanine + 2 H2O [RHEA:48968]
  [thyroglobulin]-L-tyrosine + iodide + H2O2 + H(+) = [thyroglobulin]-3-iodo-L-tyrosine + 2 H2O [RHEA:48956]
  2 iodide + H2O2 + 2 H(+) = diiodine + 2 H2O [RHEA:23336]
Member: iodide peroxidase (EC 1.11.1.8). Genes: TPO (G1RAM0)
  [thyroglobulin]-3-iodo-L-tyrosine + iodide + H2O2 + H(+) = [thyroglobulin]-3,5-diiodo-L-tyrosine + 2 H2O [RHEA:48960]
  [thyroglobulin]-3-iodo-L-tyrosine + [thyroglobulin]-3,5-diiodo-L-tyrosine + H2O2 = [thyroglobulin]-3,3',5-triiodo-L-thyronine + [thyroglobulin]-dehydroalanine + 2 H2O [RHEA:48968]
  2 iodide + H2O2 + 2 H(+) = diiodine + 2 H2O [RHEA:23336]
  [thyroglobulin]-L-tyrosine + iodide + H2O2 + H(+) = [thyroglobulin]-3-iodo-L-tyrosine + 2 H2O [RHEA:48956]
  2 [thyroglobulin]-3,5-diiodo-L-tyrosine + H2O2 = [thyroglobulin]-L-thyroxine + [thyroglobulin]-dehydroalanine + 2 H2O [RHEA:48964]

Pathway: thyroid hormone biosynthesis (hormone biosynthesis) in Nomascus leucogenys.
